Lipid metabolism > glycerolipid biosynthesis > phosphatidate > lyso-glycerophospholipid acyltransferase
Trochodendron aralioides, MapMan bin assignment (PLAZA 5.0)

Identifier: 5.2.1.5
Parent bin: Lipid metabolism > glycerolipid biosynthesis > phosphatidate

Genes assigned to this bin (1):
- TAR381G1552
